# Homologous recombination - Halorussus salilacus
KEGG pathway hayc03440
Organism: Halorussus salilacus (Prokaryotes > Archaea > Methanobacteriota > Halorussus)
Genes are placed on KEGG's reference pathway by orthology. The organism may not use every step.
Class: Genetic Information Processing > Replication and repair

Genes
NGM10_08690: DHH family phosphoesterase [K07462; EC 3.1.-.-]
NGM10_07280: single-stranded DNA binding protein [K07466]
